Exchange/demand reaction in Paeniclostridium sordellii W10
Subsystem of AGORA2 Paeniclostridium sordellii W10, a genome-scale metabolic model of Paeniclostridium sordellii W10, version 2.01. It holds 151 reactions and 110 genes.
Reactions are grouped by the subsystem they have in other AGORA2 strains.

1. Demand for ATP, Cytosolic (DM_atp_c_)
   ATP + H2O -> ADP + H+ + phosphate  (cytoplasm)

2. DNA replication (dreplication)
   -> DNA replication  (cytoplasm)
   Genes: unknown gene and (Paeniclostridium_sordellii_W10__.RAST.CDS.994 or Paeniclostridium_sordellii_W10__.RAST.CDS.2783 or Paeniclostridium_sordellii_W10__.RAST.CDS.1071) and Paeniclostridium_sordellii_W10__.RAST.CDS.3436 and Paeniclostridium_sordellii_W10__.RAST.CDS.3440 and Paeniclostridium_sordellii_W10__.RAST.CDS.1182 and unknown gene and Paeniclostridium_sordellii_W10__.RAST.CDS.1373 and Paeniclostridium_sordellii_W10__.RAST.CDS.3434 and (Paeniclostridium_sordellii_W10__.RAST.CDS.398 or Paeniclostridium_sordellii_W10__.RAST.CDS.1548 or Paeniclostridium_sordellii_W10__.RAST.CDS.3414 or Paeniclostridium_sordellii_W10__.RAST.CDS.2849) and Paeniclostridium_sordellii_W10__.RAST.CDS.2428 and Paeniclostridium_sordellii_W10__.RAST.CDS.2788 and Paeniclostridium_sordellii_W10__.RAST.CDS.1031 and Paeniclostridium_sordellii_W10__.RAST.CDS.413 and Paeniclostridium_sordellii_W10__.RAST.CDS.3143 and unknown gene and Paeniclostridium_sordellii_W10__.RAST.CDS.3518 and Paeniclostridium_sordellii_W10__.RAST.CDS.3439 and Paeniclostridium_sordellii_W10__.RAST.CDS.2609 and Paeniclostridium_sordellii_W10__.RAST.CDS.3501 and Paeniclostridium_sordellii_W10__.RAST.CDS.1030 and Paeniclostridium_sordellii_W10__.RAST.CDS.1328 and unknown genes

3. Protein biosynthesis (pbiosynthesis)
   -> Protein biosynthesis  (cytoplasm)
   Genes: Paeniclostridium_sordellii_W10__.RAST.CDS.2391 and Paeniclostridium_sordellii_W10__.RAST.CDS.1660 and Paeniclostridium_sordellii_W10__.RAST.CDS.1677 and Paeniclostridium_sordellii_W10__.RAST.CDS.1658 and Paeniclostridium_sordellii_W10__.RAST.CDS.2622 and unknown gene and Paeniclostridium_sordellii_W10__.RAST.CDS.3207 and Paeniclostridium_sordellii_W10__.RAST.CDS.1646 and Paeniclostridium_sordellii_W10__.RAST.CDS.3055 and Paeniclostridium_sordellii_W10__.RAST.CDS.3509 and Paeniclostridium_sordellii_W10__.RAST.CDS.980 and (Paeniclostridium_sordellii_W10__.RAST.CDS.3259 or Paeniclostridium_sordellii_W10__.RAST.CDS.1762) and Paeniclostridium_sordellii_W10__.RAST.CDS.1105 and Paeniclostridium_sordellii_W10__.RAST.CDS.1657 and unknown gene and Paeniclostridium_sordellii_W10__.RAST.CDS.1662 and Paeniclostridium_sordellii_W10__.RAST.CDS.2430 and Paeniclostridium_sordellii_W10__.RAST.CDS.1655 and Paeniclostridium_sordellii_W10__.RAST.CDS.2395 and Paeniclostridium_sordellii_W10__.RAST.CDS.2611 and Paeniclostridium_sordellii_W10__.RAST.CDS.3433 and Paeniclostridium_sordellii_W10__.RAST.CDS.1215 and unknown gene and Paeniclostridium_sordellii_W10__.RAST.CDS.1665 and Paeniclostridium_sordellii_W10__.RAST.CDS.2400 and Paeniclostridium_sordellii_W10__.RAST.CDS.3297 and Paeniclostridium_sordellii_W10__.RAST.CDS.1654 and Paeniclostridium_sordellii_W10__.RAST.CDS.1663 and Paeniclostridium_sordellii_W10__.RAST.CDS.1647 and Paeniclostridium_sordellii_W10__.RAST.CDS.2591 and Paeniclostridium_sordellii_W10__.RAST.CDS.3208 and Paeniclostridium_sordellii_W10__.RAST.CDS.1649 and Paeniclostridium_sordellii_W10__.RAST.CDS.1673 and Paeniclostridium_sordellii_W10__.RAST.CDS.3215 and Paeniclostridium_sordellii_W10__.RAST.CDS.2397 and Paeniclostridium_sordellii_W10__.RAST.CDS.1664 and Paeniclostridium_sordellii_W10__.RAST.CDS.2633 and (Paeniclostridium_sordellii_W10__.RAST.CDS.3298 or Paeniclostridium_sordellii_W10__.RAST.CDS.1885) and Paeniclostridium_sordellii_W10__.RAST.CDS.1650 and Paeniclostridium_sordellii_W10__.RAST.CDS.3199 and Paeniclostridium_sordellii_W10__.RAST.CDS.1672 and Paeniclostridium_sordellii_W10__.RAST.CDS.1181 and Paeniclostridium_sordellii_W10__.RAST.CDS.1213 and Paeniclostridium_sordellii_W10__.RAST.CDS.1674 and Paeniclostridium_sordellii_W10__.RAST.CDS.480 and Paeniclostridium_sordellii_W10__.RAST.CDS.2396 and Paeniclostridium_sordellii_W10__.RAST.CDS.3203 and Paeniclostridium_sordellii_W10__.RAST.CDS.3409 and Paeniclostridium_sordellii_W10__.RAST.CDS.1659 and Paeniclostridium_sordellii_W10__.RAST.CDS.1316 and Paeniclostridium_sordellii_W10__.RAST.CDS.1106 and Paeniclostridium_sordellii_W10__.RAST.CDS.3305 and Paeniclostridium_sordellii_W10__.RAST.CDS.2594 and Paeniclostridium_sordellii_W10__.RAST.CDS.1119 and Paeniclostridium_sordellii_W10__.RAST.CDS.1359 and Paeniclostridium_sordellii_W10__.RAST.CDS.1683 and Paeniclostridium_sordellii_W10__.RAST.CDS.1661 and Paeniclostridium_sordellii_W10__.RAST.CDS.1648 and Paeniclostridium_sordellii_W10__.RAST.CDS.1666 and Paeniclostridium_sordellii_W10__.RAST.CDS.1656 and Paeniclostridium_sordellii_W10__.RAST.CDS.2827 and Paeniclostridium_sordellii_W10__.RAST.CDS.3505 and (Paeniclostridium_sordellii_W10__.RAST.CDS.1710 or Paeniclostridium_sordellii_W10__.RAST.CDS.1876) and Paeniclostridium_sordellii_W10__.RAST.CDS.2401 and Paeniclostridium_sordellii_W10__.RAST.CDS.1653 and Paeniclostridium_sordellii_W10__.RAST.CDS.3415 and Paeniclostridium_sordellii_W10__.RAST.CDS.3313 and Paeniclostridium_sordellii_W10__.RAST.CDS.3413 and Paeniclostridium_sordellii_W10__.RAST.CDS.1682 and Paeniclostridium_sordellii_W10__.RAST.CDS.1652 and Paeniclostridium_sordellii_W10__.RAST.CDS.1045 and Paeniclostridium_sordellii_W10__.RAST.CDS.1202 and (Paeniclostridium_sordellii_W10__.RAST.CDS.2923 or Paeniclostridium_sordellii_W10__.RAST.CDS.1675) and unknown gene and Paeniclostridium_sordellii_W10__.RAST.CDS.1712 and Paeniclostridium_sordellii_W10__.RAST.CDS.1651 and Paeniclostridium_sordellii_W10__.RAST.CDS.3202

4. RNA transcription (rtranscription)
   -> RNA transcription  (cytoplasm)
   Genes: (Paeniclostridium_sordellii_W10__.RAST.CDS.412 or Paeniclostridium_sordellii_W10__.RAST.CDS.3082) and unknown gene and Paeniclostridium_sordellii_W10__.RAST.CDS.2398 and Paeniclostridium_sordellii_W10__.RAST.CDS.988 and Paeniclostridium_sordellii_W10__.RAST.CDS.3432 and Paeniclostridium_sordellii_W10__.RAST.CDS.1676 and Paeniclostridium_sordellii_W10__.RAST.CDS.2662 and unknown genes and Paeniclostridium_sordellii_W10__.RAST.CDS.3499 and Paeniclostridium_sordellii_W10__.RAST.CDS.3508 and unknown gene and Paeniclostridium_sordellii_W10__.RAST.CDS.2399

Boundary reactions, cytoplasm, leaves the system: 4-Hydroxy-benzyl alcohol; 5-deoxyribose; Hydroquinone; Biotin.

Boundary reactions, extracellular, both ways: 1,2-Diacyl-sn-glycerol (dioctadecanoyl, n-C18:0); meso-2,6-Diaminoheptanedioate; 4-Aminobutanoate; L-cysteate(1-); Acetate; Acetaldehyde; N-acetyl-D-glucosamine; Adenosine; Adenosylcobalamin; D-alanine; L-alanine; L-alanyl-L-aspartate; L-alanyl-L-glutamine; L-alanyl-L-glutamate; L-alanylglycine; L-alanyl-L-histidine; L-alanyl-L-leucine; L-alanyl-L-threonine; Arbutin; L-arginine; Arsenobetaine; arsenite; arsenate; L-aspartate; (R)-3-hydroxybutyrate; Biotin; Butyrate; butanesulfonate; calcium(2+); Cob(I)alamin; Cob(II)alamin; Cadmium; cellobiose; L-cysteinylglycine; Methanethiol; Chloride; Carbon dioxide; Co2+; chromate; Cu2+; Cytidine; 2-deoxyadenosine; Deoxycytidine; Deoxyguanosine; Deoxyinosine; 2-deoxy-D-ribose; Deoxyuridine; ethanesulfonate; Ethanol; Fe2+; Fe3+; Ferrichrome; Formate; D-Fructose; galactitol; D-Glucosamine; glycolaldehyde; D-glucose; L-glutamate; Glycine; Glycyl-L-asparagine; Glycyl-L-aspartate; glycine betaine; Glycerol; Glycerol 3-phosphate; Gly-Cys; Glycyl-L-glutamine; Glycyl-L-glutamate; Glycylleucine; Glycyl-L-methionine; Glycylphenylalanine; Glycylproline; Glycyl-L-tyrosine; proton; Hydrogen; Water; hexanesulfonate; Hg2+; L-histidine; Hypoxanthine; L-isoleucine; Indole; Inosine; Isethionic acid; Isobutyrate, 2-Methylpropanoate; Isocaproate; Isovalerate, 3-Methylbutanoate; potassium; D-lactate; L-leucine; L-lysine; Maltose; D-Mannose; L-methionine; L-methionyl-L-alanine; magnesium; Mn2+; D-Mannitol; 3-(n-Morpholino)Propanesulfonic Acid; Menaquinone 7; methanesulfonate; Sodium; Nicotinate; Ammonium; O2; Ornithine; phenylacetate; Lead; L-phenylalanine; Protoheme; keto-phenylpyruvate; hydrogenphosphate; (R)-Pantothenate; Propionate; L-proline; Putrescine; Ubiquinone-8; D-ribose; Riboflavin; Salicin; D-glucitol; D-serine; L-serine; Siroheme; sulfate; Spermidine; Succinate; Sucrose; sulfoacetate; Taurine; Thiamin; L-threonine; Thymidine; Trehalose; L-tryptophan; L-tyrosine; uracil; Urea; Uridine; L-valine; Zinc.

Boundary reactions, cytoplasm, both ways: Produced biomass; Peptidoglycan polymer (n-1 subunits).

Genes: Paeniclostridium_sordellii_W10__.RAST.CDS.994, Paeniclostridium_sordellii_W10__.RAST.CDS.2783, Paeniclostridium_sordellii_W10__.RAST.CDS.1071, Paeniclostridium_sordellii_W10__.RAST.CDS.3436, Paeniclostridium_sordellii_W10__.RAST.CDS.3440, Paeniclostridium_sordellii_W10__.RAST.CDS.1182, Paeniclostridium_sordellii_W10__.RAST.CDS.1373, Paeniclostridium_sordellii_W10__.RAST.CDS.3434, Paeniclostridium_sordellii_W10__.RAST.CDS.398, Paeniclostridium_sordellii_W10__.RAST.CDS.1548, Paeniclostridium_sordellii_W10__.RAST.CDS.3414, Paeniclostridium_sordellii_W10__.RAST.CDS.2849, Paeniclostridium_sordellii_W10__.RAST.CDS.2428, Paeniclostridium_sordellii_W10__.RAST.CDS.2788, Paeniclostridium_sordellii_W10__.RAST.CDS.1031, Paeniclostridium_sordellii_W10__.RAST.CDS.413, Paeniclostridium_sordellii_W10__.RAST.CDS.3143, Paeniclostridium_sordellii_W10__.RAST.CDS.3518, Paeniclostridium_sordellii_W10__.RAST.CDS.3439, Paeniclostridium_sordellii_W10__.RAST.CDS.2609, Paeniclostridium_sordellii_W10__.RAST.CDS.3501, Paeniclostridium_sordellii_W10__.RAST.CDS.1030, Paeniclostridium_sordellii_W10__.RAST.CDS.1328, Paeniclostridium_sordellii_W10__.RAST.CDS.2391, Paeniclostridium_sordellii_W10__.RAST.CDS.1660, Paeniclostridium_sordellii_W10__.RAST.CDS.1677, Paeniclostridium_sordellii_W10__.RAST.CDS.1658, Paeniclostridium_sordellii_W10__.RAST.CDS.2622, Paeniclostridium_sordellii_W10__.RAST.CDS.3207, Paeniclostridium_sordellii_W10__.RAST.CDS.1646, Paeniclostridium_sordellii_W10__.RAST.CDS.3055, Paeniclostridium_sordellii_W10__.RAST.CDS.3509, Paeniclostridium_sordellii_W10__.RAST.CDS.980, Paeniclostridium_sordellii_W10__.RAST.CDS.3259, Paeniclostridium_sordellii_W10__.RAST.CDS.1762, Paeniclostridium_sordellii_W10__.RAST.CDS.1105, Paeniclostridium_sordellii_W10__.RAST.CDS.1657, Paeniclostridium_sordellii_W10__.RAST.CDS.1662, Paeniclostridium_sordellii_W10__.RAST.CDS.2430, Paeniclostridium_sordellii_W10__.RAST.CDS.1655, Paeniclostridium_sordellii_W10__.RAST.CDS.2395, Paeniclostridium_sordellii_W10__.RAST.CDS.2611, Paeniclostridium_sordellii_W10__.RAST.CDS.3433, Paeniclostridium_sordellii_W10__.RAST.CDS.1215, Paeniclostridium_sordellii_W10__.RAST.CDS.1665, Paeniclostridium_sordellii_W10__.RAST.CDS.2400, Paeniclostridium_sordellii_W10__.RAST.CDS.3297, Paeniclostridium_sordellii_W10__.RAST.CDS.1654, Paeniclostridium_sordellii_W10__.RAST.CDS.1663, Paeniclostridium_sordellii_W10__.RAST.CDS.1647, Paeniclostridium_sordellii_W10__.RAST.CDS.2591, Paeniclostridium_sordellii_W10__.RAST.CDS.3208, Paeniclostridium_sordellii_W10__.RAST.CDS.1649, Paeniclostridium_sordellii_W10__.RAST.CDS.1673, Paeniclostridium_sordellii_W10__.RAST.CDS.3215, Paeniclostridium_sordellii_W10__.RAST.CDS.2397, Paeniclostridium_sordellii_W10__.RAST.CDS.1664, Paeniclostridium_sordellii_W10__.RAST.CDS.2633, Paeniclostridium_sordellii_W10__.RAST.CDS.3298, Paeniclostridium_sordellii_W10__.RAST.CDS.1885, Paeniclostridium_sordellii_W10__.RAST.CDS.1650, Paeniclostridium_sordellii_W10__.RAST.CDS.3199, Paeniclostridium_sordellii_W10__.RAST.CDS.1672, Paeniclostridium_sordellii_W10__.RAST.CDS.1181, Paeniclostridium_sordellii_W10__.RAST.CDS.1213, Paeniclostridium_sordellii_W10__.RAST.CDS.1674, Paeniclostridium_sordellii_W10__.RAST.CDS.480, Paeniclostridium_sordellii_W10__.RAST.CDS.2396, Paeniclostridium_sordellii_W10__.RAST.CDS.3203, Paeniclostridium_sordellii_W10__.RAST.CDS.3409, Paeniclostridium_sordellii_W10__.RAST.CDS.1659, Paeniclostridium_sordellii_W10__.RAST.CDS.1316, Paeniclostridium_sordellii_W10__.RAST.CDS.1106, Paeniclostridium_sordellii_W10__.RAST.CDS.3305, Paeniclostridium_sordellii_W10__.RAST.CDS.2594, Paeniclostridium_sordellii_W10__.RAST.CDS.1119, Paeniclostridium_sordellii_W10__.RAST.CDS.1359, Paeniclostridium_sordellii_W10__.RAST.CDS.1683, Paeniclostridium_sordellii_W10__.RAST.CDS.1661, Paeniclostridium_sordellii_W10__.RAST.CDS.1648, Paeniclostridium_sordellii_W10__.RAST.CDS.1666, Paeniclostridium_sordellii_W10__.RAST.CDS.1656, Paeniclostridium_sordellii_W10__.RAST.CDS.2827, Paeniclostridium_sordellii_W10__.RAST.CDS.3505, Paeniclostridium_sordellii_W10__.RAST.CDS.1710, Paeniclostridium_sordellii_W10__.RAST.CDS.1876, Paeniclostridium_sordellii_W10__.RAST.CDS.2401, Paeniclostridium_sordellii_W10__.RAST.CDS.1653, Paeniclostridium_sordellii_W10__.RAST.CDS.3415, Paeniclostridium_sordellii_W10__.RAST.CDS.3313, Paeniclostridium_sordellii_W10__.RAST.CDS.3413, Paeniclostridium_sordellii_W10__.RAST.CDS.1682, Paeniclostridium_sordellii_W10__.RAST.CDS.1652, Paeniclostridium_sordellii_W10__.RAST.CDS.1045, Paeniclostridium_sordellii_W10__.RAST.CDS.1202, Paeniclostridium_sordellii_W10__.RAST.CDS.2923, Paeniclostridium_sordellii_W10__.RAST.CDS.1675, Paeniclostridium_sordellii_W10__.RAST.CDS.1712, Paeniclostridium_sordellii_W10__.RAST.CDS.1651, Paeniclostridium_sordellii_W10__.RAST.CDS.3202, Paeniclostridium_sordellii_W10__.RAST.CDS.412, Paeniclostridium_sordellii_W10__.RAST.CDS.3082, Paeniclostridium_sordellii_W10__.RAST.CDS.2398, Paeniclostridium_sordellii_W10__.RAST.CDS.988, Paeniclostridium_sordellii_W10__.RAST.CDS.3432, Paeniclostridium_sordellii_W10__.RAST.CDS.1676, Paeniclostridium_sordellii_W10__.RAST.CDS.2662, Paeniclostridium_sordellii_W10__.RAST.CDS.3499, Paeniclostridium_sordellii_W10__.RAST.CDS.3508, Paeniclostridium_sordellii_W10__.RAST.CDS.2399